Protein homeostasis > protein storage > seed storage protein activities > 11S globulin family > globulin seed storage protein
Glycine max, MapMan bin assignment (MapMan store resource 533)

Identifier: 19.5.1.3.2
Parent bin: Protein homeostasis > protein storage > seed storage protein activities > 11S globulin family

Genes assigned to this bin (7):
LOC100779895, LOC100782964, LOC100782055, LOC100789420, LOC100815756, LOC100795038, LOC100816293
